Butanoate metabolism in Derxia gummosa DSM 723
Subsystem of EMBL GEMs Derxia gummosa DSM 723, a genome-scale metabolic model of Derxia gummosa DSM 723. It holds 4 reactions and 4 genes.
The model file names no subsystems; reactions are grouped by the subsystem or pathway that their identifiers have in BiGG, VMH, KEGG or MetaCyc, so a group may be only a fragment of its pathway.

reaction | equation | compartment | EC | gene rule | PMID
Acetoin dehydrogenase | Nicotinamide adenine dinucleotide + R Acetoin -> H+ + Nicotinamide adenine dinucleotide - reduced + Diacetyl | cytosol | 1.1.1.303 | WP_028311733.1 | -
Butyrate kinase | ATP + Butyrate (n-C4:0) -> ADP + Butanoyl phosphate | cytosol | 2.7.2.7 | - | -
Phosphate butyryltransferase | Butanoyl-CoA + Phosphate <-> Coenzyme A + Butanoyl phosphate | cytosol | 2.3.1.19 | WP_084545381.1 | -
HCO3 equilibration reaction | CO2 + H2O <-> H+ + Bicarbonate | cytosol | 4.2.1.1 | WP_028311348.1 or WP_051378834.1 (can also be spontaneous) | -

Genes: WP_028311733.1, WP_028311348.1, WP_051378834.1, WP_084545381.1